One subsystem of Roseitalea-porphyridii (paromita98/RECONSTRUCTION-OF-GENOME-SCALE-METABOLIC-MODEL), a genome-scale metabolic model of Roseitalea porphyridii: 3 reactions and 2 genes.

1. Acetyl-CoA:glycine C-acetyltransferase, EC 2.3.1.29
   Acetyl-CoA + Glycine <-> CoA + 2-Amino-acetoacetate  (cytosol)
   Genes: NZ_CP036532_1_467690_468796

2. Acetyl-CoA:glycine C-acetyltransferase, EC 2.3.1.29
   Acetyl-CoA + Glycine <-> CoA + L-2-Amino-acetoacetate  (cytosol)
   Genes: NZ_CP036532_1_467690_468796
   KEGG R00371; MetaNetX MNXR100313

3. L-Threonine:NAD+ oxidoreductase, EC 1.1.1.103
   NAD + L-Threonine -> H+ + NADH + L-2-Amino-acetoacetate  (cytosol)
   Genes: NZ_CP036532_1_468859_469881
   KEGG R01465; MetaNetX MNXR103402

Genes: NZ_CP036532_1_467690_468796, NZ_CP036532_1_468859_469881

Subsystem: L-threonine degradation II